# Alanine, aspartate and glutamate metabolism - Geobacillus icigianus
KEGG pathway gic00250
Organism: Geobacillus icigianus (Prokaryotes > Bacteria > Bacilli > Geobacillus)
Genes are placed on KEGG's reference pathway by orthology. The organism may not use every step.
Only part of this genome's gene assignments is listed here.
Class: Metabolism > Amino acid metabolism

## Reactions
- L-Glutamate <=> Ammonia + 2-Oxoglutarate. L-Glutamate + NADP+ + H2O <=> 2-Oxoglutarate + Ammonia + NADPH + H+ (R00248, EC 1.4.1.13). Catalysed by glutamate synthase (NADPH) large chain: gltB (ACPVTF_10825).
- L-Glutamine + 2-Oxoglutarate => L-Glutamate. 2 L-Glutamate + NADP+ <=> L-Glutamine + 2-Oxoglutarate + NADPH + H+ (R00114, EC 1.4.1.13). Catalysed by glutamate synthase (NADPH) large chain: gltB.
- L-Glutamate => L-Glutamine. ATP + L-Glutamate + Ammonia <=> ADP + Orthophosphate + L-Glutamine (R00253, EC 6.3.1.2). Catalysed by glutamine synthetase: glnA (ACPVTF_07450), glnA (ACPVTF_09845).
- L-Glutamine => Ammonia + L-Glutamate. L-Glutamine + H2O <=> L-Glutamate + Ammonia (R00256, EC 3.5.1.2). Catalysed by glutaminase: glsA (ACPVTF_08085); phosphoribosylformylglycinamidine synthase subunit PurQ / glutaminase: purQ (ACPVTF_01570).
- L-Glutamine => D-Glucosamine 6-phosphate. L-Glutamine + D-Fructose 6-phosphate <=> L-Glutamate + D-Glucosamine 6-phosphate (R00768, EC 2.6.1.16). Catalysed by glutamine---fructose-6-phosphate transaminase (isomerizing): glmS (ACPVTF_00930).
- L-Glutamine => 5-Phosphoribosylamine. 5-Phosphoribosylamine + Diphosphate + L-Glutamate <=> L-Glutamine + 5-Phospho-alpha-D-ribose 1-diphosphate + H2O (R01072, EC 2.4.2.14). Catalysed by amidophosphoribosyltransferase: purF (ACPVTF_01580).
- L-Aspartate <=> L-Asparagine. ATP + L-Aspartate + L-Glutamine + H2O <=> AMP + Diphosphate + L-Asparagine + L-Glutamate (R00578, EC 6.3.5.4). Catalysed by asparagine synthase (glutamine-hydrolysing): asnB (ACPVTF_04375), asnB (ACPVTF_05390).
- N6-(1,2-Dicarboxyethyl)-AMP => Fumarate. N6-(1,2-Dicarboxyethyl)-AMP <=> Fumarate + AMP (R01083, EC 4.3.2.2). Catalysed by adenylosuccinate lyase: purB (ACPVTF_01555).
- N-(L-Arginino)succinate => Fumarate. N-(L-Arginino)succinate <=> Fumarate + L-Arginine (R01086, EC 4.3.2.1). Catalysed by argininosuccinate lyase: argH (ACPVTF_14140).
